Lipoate biosynthesis in Aulosira laxa NIES-50

Genome GCA_002368055.1 (Cyanobacteriota); 3 of 3 orthologous groups present.

- LipA, Lipoate synthase (COG0320; EC 2.8.1.8): NIES50_18770 (BAZ73313.1, 300 aa), NIES50_45590 (BAZ75962.1, 292 aa)
  [[Fe-S] cluster scaffold protein carrying a second [4Fe-4S](2+) cluster] + N(6)-octanoyl-L-lysyl-[protein] + 2 oxidized [2Fe-2S]-[ferredoxin] + 2 S-adenosyl-L-methionine + 4 H(+) = [[Fe-S] cluster scaffold protein] + N(6)-[(R)-dihydrolipoyl]-L-lysyl-[protein] + 4 Fe(3+) + 2 hydrogen sulfide + 2 5'-deoxyadenosine + 2 L-methionine + 2 reduced [2Fe-2S]-[ferredoxin]
- LipB, Lipoate-protein ligase B (COG0321; EC 2.3.1.181): NIES50_19720 (BAZ73407.1, 224 aa)
  octanoyl-[ACP] + L-lysyl-[protein] = N(6)-octanoyl-L-lysyl-[protein] + holo-[ACP] + H(+)
- LplA, Lipoate-protein ligase A (COG0095; EC 6.3.1.20): NIES50_02620 (BAZ71716.1, 223 aa)
  L-lysyl-[lipoyl-carrier protein] + (R)-lipoate + ATP = N(6)-[(R)-lipoyl]-L-lysyl-[lipoyl-carrier protein] + AMP + diphosphate + H(+)
